DNA replication in Calderihabitans maritimus

Class: Genetic information processing. Proteins placed by automatic annotation (unreviewed entries).

Member: ribonucleoside-diphosphate reductase (EC 1.17.4.1). Genes: KKC1_06180 (A0A1Z5HPJ8)
  a 2'-deoxyribonucleoside 5'-diphosphate + [thioredoxin]-disulfide + H2O = a ribonucleoside 5'-diphosphate + [thioredoxin]-dithiol [RHEA:23252]
